# Propanoate metabolism - Microbacterium suwonense
KEGG pathway msuw00640
Organism: Microbacterium suwonense (Prokaryotes > Bacteria > Actinomycetota > Microbacterium)
Genes are placed on KEGG's reference pathway by orthology. The organism may not use every step.
Class: Metabolism > Carbohydrate metabolism

## Reactions
* Propanoyl-CoA <=> Propenoyl-CoA. Propanoyl-CoA + Oxygen <=> Propenoyl-CoA + Hydrogen peroxide (R12356, EC 1.3.3.6). Catalysed by acyl-CoA oxidase: GCM10025863_22520.
* Propenoyl-CoA <=> 3-Hydroxypropionyl-CoA. 3-Hydroxypropionyl-CoA <=> Propenoyl-CoA + H2O (R03045, EC 4.2.1.17). Catalysed by enoyl-CoA hydratase: GCM10025863_30060.
* 3-Oxopropanoate => Acetyl-CoA. 3-Oxopropanoate + CoA + NAD+ <=> Acetyl-CoA + CO2 + NADH + H+ (R00705, EC 1.2.1.18, 1.2.1.27). Catalysed by malonate-semialdehyde dehydrogenase (acetylating) / methylmalonate-semialdehyde dehydrogenase: GCM10025863_29830, GCM10025863_30020.
* 3-Oxopropanoate => Acetyl-CoA. 3-Oxopropanoate + CoA + NADP+ <=> Acetyl-CoA + CO2 + NADPH + H+ (R00706, EC 1.2.1.18). Catalysed by malonate-semialdehyde dehydrogenase (acetylating) / methylmalonate-semialdehyde dehydrogenase: GCM10025863_29830, GCM10025863_30020.
* Propanoyl-CoA => (S)-Methylmalonyl-CoA. ATP + Propanoyl-CoA + HCO3- <=> ADP + Orthophosphate + (S)-Methylmalonyl-CoA (R01859, EC 6.4.1.3). Catalysed by acetyl-CoA/propionyl-CoA/long-chain acyl-CoA carboxylase, biotin carboxylase, biotin carboxyl carrier protein: GCM10025863_03540, GCM10025863_09700; propionyl-CoA/long-chain acyl-CoA carboxylase carboxyl transferase subunit: GCM10025863_03620.
* Oxaloacetate + Propanoyl-CoA <=> 2-Methylcitrate. 2-Methylcitrate + CoA <=> Propanoyl-CoA + Oxaloacetate + H2O (R00931, EC 2.3.3.5). Catalysed by 2-methylcitrate synthase: GCM10025863_29260.
* 2-Methylcitrate => (Z)-But-2-ene-1,2,3-tricarboxylate. 2-Methylcitrate <=> (Z)-But-2-ene-1,2,3-tricarboxylate + H2O (R04424, EC 4.2.1.79). Catalysed by 2-methylcitrate dehydratase: GCM10025863_29240.
* (2S,3R)-3-Hydroxybutane-1,2,3-tricarboxylate <=> Succinate. (2S,3R)-3-Hydroxybutane-1,2,3-tricarboxylate <=> Pyruvate + Succinate (R00409, EC 4.1.3.30). Catalysed by methylisocitrate lyase: prpB (GCM10025863_29250).
* Propanoyl-CoA <=> Propionyladenylate. Propionyladenylate + CoA <=> AMP + Propanoyl-CoA (R00926, EC 6.2.1.1). Catalysed by acetyl-CoA synthetase: acs (GCM10025863_26690), acsA (GCM10025863_00970).
* Propionyladenylate <=> Propanoate. ATP + Propanoate <=> Diphosphate + Propionyladenylate (R01354, EC 6.2.1.1). Catalysed by acetyl-CoA synthetase: acs, acsA.
* Propanoyl phosphate <=> Propanoyl-CoA. Propanoyl-CoA + Orthophosphate <=> Propanoyl phosphate + CoA (R00921, EC 2.3.1.8). Catalysed by phosphate acetyltransferase: GCM10025863_00750.
* Thiamin diphosphate + 2-Oxobutanoate => 2-(alpha-Hydroxypropyl)thiamine diphosphate. 2-Oxobutanoate + Thiamin diphosphate <=> 2-(alpha-Hydroxypropyl)thiamine diphosphate + CO2 (R10996, EC 1.2.4.4). Catalysed by 2-oxoisovalerate dehydrogenase E1 component subunit alpha: GCM10025863_09770, pdhA (GCM10025863_16160), GCM10025863_26840; 2-oxoisovalerate dehydrogenase E1 component subunit beta: GCM10025863_09750, GCM10025863_16170, GCM10025863_26850.
* 2-(alpha-Hydroxypropyl)thiamine diphosphate + Enzyme N6-(lipoyl)lysine <=> Enzyme N6-(S-propyldihydrolipoyl)lysine + Thiamin diphosphate (R10997, EC 1.2.4.4). Catalysed by 2-oxoisovalerate dehydrogenase E1 component subunit alpha: GCM10025863_09770, pdhA, GCM10025863_26840; 2-oxoisovalerate dehydrogenase E1 component subunit beta: GCM10025863_09750, GCM10025863_16170, GCM10025863_26850.
* Enzyme N6-(S-propyldihydrolipoyl)lysine => Enzyme N6-(dihydrolipoyl)lysine + Propanoyl-CoA. Propanoyl-CoA + Enzyme N6-(dihydrolipoyl)lysine <=> CoA + Enzyme N6-(S-propyldihydrolipoyl)lysine (R10998, EC 2.3.1.168). Catalysed by 2-oxoisovalerate dehydrogenase E2 component (dihydrolipoyl transacylase): GCM10025863_09740, GCM10025863_16180, GCM10025863_26860.
* Enzyme N6-(dihydrolipoyl)lysine => Enzyme N6-(lipoyl)lysine. Enzyme N6-(dihydrolipoyl)lysine + NAD+ <=> Enzyme N6-(lipoyl)lysine + NADH + H+ (R07618, EC 1.8.1.4). Catalysed by dihydrolipoyl dehydrogenase: GCM10025863_04880, pdhD (GCM10025863_07920).
* Propanoate <=> Propanoyl phosphate. ATP + Propanoate <=> ADP + Propanoyl phosphate (R01353, EC 2.7.2.1). Catalysed by acetate kinase: ackA (GCM10025863_00770).
* beta-Alanine <=> 3-Oxopropanoate. beta-Alanine + 2-Oxoglutarate <=> 3-Oxopropanoate + L-Glutamate (R00908, EC 2.6.1.19). Catalysed by 4-aminobutyrate aminotransferase / (S)-3-amino-2-methylpropionate transaminase / 5-aminovalerate transaminase: gabT_2 (GCM10025863_32710), gabT_1 (GCM10025863_00050).
* Acetyl-CoA => Malonyl-CoA. ATP + Acetyl-CoA + HCO3- <=> ADP + Orthophosphate + Malonyl-CoA (R00742, EC 6.4.1.2). Catalysed by acetyl-CoA/propionyl-CoA/long-chain acyl-CoA carboxylase, biotin carboxylase, biotin carboxyl carrier protein: GCM10025863_03540, GCM10025863_09700.
* (S)-Methylmalonate semialdehyde => Propanoyl-CoA. (S)-Methylmalonate semialdehyde + CoA + NAD+ <=> Propanoyl-CoA + CO2 + NADH + H+ (R00935, EC 1.2.1.27). Catalysed by malonate-semialdehyde dehydrogenase (acetylating) / methylmalonate-semialdehyde dehydrogenase: GCM10025863_29830, GCM10025863_30020.
* Succinate <=> Succinyl-CoA. ATP + Succinate + CoA <=> ADP + Orthophosphate + Succinyl-CoA (R00405, EC 6.2.1.5). Catalysed by succinyl-CoA synthetase alpha subunit: GCM10025863_17080; succinyl-CoA synthetase beta subunit: sucC (GCM10025863_17090).

## Modules complete in this genome
* Methylcitrate cycle (M00982)
